Glycogen biosynthesis in Blautia wexlerae

Class: Glycan biosynthesis. Proteins placed by automatic annotation (unreviewed entries).

Member: glucose-1-phosphate adenylyltransferase (EC 2.7.7.27). Genes: glgC_3 (BWLFYP14_01247, A0A173Z7W6), glgC_1 (BWLFYP14_01193, A0A564WP77)
  alpha-D-glucose 1-phosphate + ATP + H(+) = ADP-alpha-D-glucose + diphosphate [RHEA:12120]
Member: starch synthase (EC 2.4.1.21). Genes: glgA_2 (BWLFYP14_03061, A0A174KBI7), glgA_1 (BWLFYP14_02007, A0A564WSH5)
  [(1->4)-alpha-D-glucosyl](n) + ADP-alpha-D-glucose = [(1->4)-alpha-D-glucosyl](n+1) + ADP + H(+) [RHEA:18189]
Other members. Genes: glgB_1 (BWLFYP14_00788, A0A564WL30), glgB_2 (BWLFYP14_02250, A0A564WV37)
